Galactose metabolism in Francisella tularensis subsp. tularensis SCHU S4

Class: Carbohydrate metabolism. Proteins placed by automatic annotation (unreviewed entries).

Member: galactokinase (EC 2.7.1.6). Genes: galK (FTT_1476, Q5NEY0)
  alpha-D-galactose + ATP = alpha-D-galactose 1-phosphate + ADP + H(+) [RHEA:13553]
Member: UDP-glucose--hexose-1-phosphate uridylyltransferase (EC 2.7.7.12). Genes: galT (FTT_1475, Q5NEY1)
  alpha-D-galactose 1-phosphate + UDP-alpha-D-glucose = alpha-D-glucose 1-phosphate + UDP-alpha-D-galactose [RHEA:13989]
Member: UDP-glucose 4-epimerase (EC 5.1.3.2). Genes: galE (FTT_0791, Q5NGP4)
  UDP-alpha-D-glucose = UDP-alpha-D-galactose [RHEA:22168]
